L-histidine biosynthesis in Chitinophaga jiangningensis

Class: Amino-acid biosynthesis. Proteins placed by automatic annotation (unreviewed entries).

Sub-pathway: L-histidine from 5-phospho-alpha-D-ribose 1-diphosphate
Step 1 of 9: ATP phosphoribosyltransferase (EC 2.4.2.17). Genes: hisG (SAMN05444266_106356, A0A1M7G0V4)
  1-(5-phospho-beta-D-ribosyl)-ATP + diphosphate = 5-phospho-alpha-D-ribose 1-diphosphate + ATP [RHEA:18473]
Step 3 of 9: phosphoribosyl-AMP cyclohydrolase (EC 3.5.4.19); phosphoribosyl-ATP diphosphatase (EC 3.6.1.31). Genes: hisI (SAMN05444266_106370, A0A1M7G228)
  1-(5-phospho-beta-D-ribosyl)-5'-AMP + H2O = 1-(5-phospho-beta-D-ribosyl)-5-[(5-phospho-beta-D-ribosylamino)methylideneamino]imidazole-4-carboxamide [RHEA:20049]
  1-(5-phospho-beta-D-ribosyl)-ATP + H2O = 1-(5-phospho-beta-D-ribosyl)-5'-AMP + diphosphate + H(+) [RHEA:22828]
Step 4 of 9: 1-(5-phosphoribosyl)-5-[(5-phosphoribosylamino)methylideneamino]imidazole-4-carboxamide isomerase (EC 5.3.1.16). Genes: hisA (SAMN05444266_106368, A0A1M7G1W7)
  1-(5-phospho-beta-D-ribosyl)-5-[(5-phospho-beta-D-ribosylamino)methylideneamino]imidazole-4-carboxamide = 5-[(5-phospho-1-deoxy-D-ribulos-1-ylimino)methylamino]-1-(5-phospho-beta-D-ribosyl)imidazole-4-carboxamide [RHEA:15469]
Step 5 of 9: imidazole glycerol-phosphate synthase (EC 4.3.2.10). Genes: hisF (SAMN05444266_106369, A0A1M7G318)
  5-[(5-phospho-1-deoxy-D-ribulos-1-ylimino)methylamino]-1-(5-phospho-beta-D-ribosyl)imidazole-4-carboxamide + L-glutamine = D-erythro-1-(imidazol-4-yl)glycerol 3-phosphate + 5-amino-1-(5-phospho-beta-D-ribosyl)imidazole-4-carboxamide + L-glutamate + H(+) [RHEA:24793]
Step 5 of 9: imidazole glycerol-phosphate synthase (EC 4.3.2.10); glutaminase (EC 3.5.1.2). Genes: hisH (SAMN05444266_106367, A0A1M7G2M4)
  5-[(5-phospho-1-deoxy-D-ribulos-1-ylimino)methylamino]-1-(5-phospho-beta-D-ribosyl)imidazole-4-carboxamide + L-glutamine = D-erythro-1-(imidazol-4-yl)glycerol 3-phosphate + 5-amino-1-(5-phospho-beta-D-ribosyl)imidazole-4-carboxamide + L-glutamate + H(+) [RHEA:24793]
  L-glutamine + H2O = L-glutamate + NH4(+) [RHEA:15889]
Step 6 of 9: imidazoleglycerol-phosphate dehydratase (EC 4.2.1.19); histidinol-phosphatase (EC 3.1.3.15). Genes: hisB (SAMN05444266_106359, A0A1M7G0R9)
  D-erythro-1-(imidazol-4-yl)glycerol 3-phosphate = 3-(imidazol-4-yl)-2-oxopropyl phosphate + H2O [RHEA:11040]
  L-histidinol phosphate + H2O = L-histidinol + phosphate [RHEA:14465]
Step 7 of 9: histidinol-phosphate transaminase (EC 2.6.1.9). Genes: hisC (SAMN05444266_106358, A0A1M7G216)
  L-histidinol phosphate + 2-oxoglutarate = 3-(imidazol-4-yl)-2-oxopropyl phosphate + L-glutamate [RHEA:23744]
Step 9 of 9: histidinol dehydrogenase (EC 1.1.1.23). Genes: hisD (SAMN05444266_106357, A0A1M7G0M4)
  L-histidinol + 2 NAD(+) + H2O = L-histidine + 2 NADH + 3 H(+) [RHEA:20641]
